Tyrosine metabolism - Bacillus altitudinis
KEGG pathway balt00350
Organism: Bacillus altitudinis (Prokaryotes > Bacteria > Bacilli > Bacillus)
The steps and any description are KEGG's general ones. This genome's genes are matched to them by orthology.
Class: Metabolism > Amino acid metabolism

[Reactions]
L-Tyrosine <=> 3-(4-Hydroxyphenyl)pyruvate. L-Tyrosine + 2-Oxoglutarate <=> 3-(4-Hydroxyphenyl)pyruvate + L-Glutamate (R00734, EC 2.6.1.9). Catalysed by histidinol-phosphate aminotransferase: CFN77_10700.
4-Hydroxyphenylacetaldehyde => 4-Hydroxyphenylethanol. 4-Hydroxyphenylethanol + NAD+ <=> 4-Hydroxyphenylacetaldehyde + NADH + H+ (R04304, EC 1.1.1.90). Catalysed by aryl-alcohol dehydrogenase: CFN77_06410.
Succinate semialdehyde => Succinate. Succinate semialdehyde + NAD+ + H2O <=> Succinate + NADH + H+ (R00713, EC 1.2.1.16). Catalysed by succinate-semialdehyde dehydrogenase / glutarate-semialdehyde dehydrogenase: CFN77_02240.
Succinate semialdehyde => Succinate. Succinate semialdehyde + NADP+ + H2O <=> Succinate + NADPH + H+ (R00714, EC 1.2.1.16, 1.2.1.79). Catalysed by succinate-semialdehyde dehydrogenase / glutarate-semialdehyde dehydrogenase: CFN77_02240.
3,4-Dihydroxyphenylethyleneglycol <=> 3,4-Dihydroxymandelaldehyde. 3,4-Dihydroxyphenylethyleneglycol + NAD+ <=> 3,4-Dihydroxymandelaldehyde + NADH + H+ (R04880, EC 1.1.1.1). Catalysed by S-(hydroxymethyl)glutathione dehydrogenase / alcohol dehydrogenase: CFN77_01520.
